3,8-divinyl-chlorophyllide a biosynthesis I (aerobic, light-dependent)

Organism: Prunus avium
Source: SweetcherryCyc enzyme list, placed on PMN pathways by enzyme name (computationally predicted pathway/genome database)

Reaction steps:
1. uroporphyrinogen-III + 4 H+ => coproporphyrinogen III + 4 CO2 (EC 4.1.1.37; UROGENDECARBOX-RXN)
   enzyme: uroporphyrinogen decarboxylase, encoded by PAV_SC0001205.1_G390.1.MK, PAV_SC0000617.1_G210.1.MK
2. coproporphyrinogen III + dioxygen + 2 H+ => protoporphyrinogen IX + 2 CO2 + 2 H2O (EC 1.3.3.3; RXN0-1461)
   enzyme: coproporphyrinogen III oxidase, encoded by PAV_SC0001345.1_G050.1.MK
3. protoporphyrinogen IX + 3 dioxygen => protoporphyrin IX + 3 hydrogen peroxide (EC 1.3.3.4; PROTOPORGENOXI-RXN)
   enzyme: protoporphyrinogen oxidase, encoded by PAV_SC0000094.1_G1150.1.BR, PAV_SC0000491.1_G1060.1.MK, PAV_SC0002681.1_G040.1.MK
4. ATP + protoporphyrin IX + Mg2+ + H2O => 3 H+ + Mg-protoporphyrin + phosphate + ADP (EC 6.6.1.1; RXN1F-20)
   enzyme: magnesium chelatase, encoded by PAV_SC0002553.1_G030.1.MK, PAV_SC0000514.1_G020.1.MK, PAV_SC0000037.1_G050.1.MK
5. S-adenosyl-L-methionine + Mg-protoporphyrin => S-adenosyl-L-homocysteine + magnesium-protoporphyrin IX 13-monomethyl ester (EC 2.1.1.11; RXN-MG-PROTOPORPHYRIN-METHYLESTER-SYN)
   enzyme: S-adenosyl-L-methionine:Mg-protoporphyrin IX methyltransferase, encoded by PAV_SC0000042.1_G500.1.MK
6. magnesium-protoporphyrin IX 13-monomethyl ester + dioxygen + NADPH + H+ => 131-hydroxy-magnesium-protoporphyrin IX 13-monomethyl ester + NADP+ + H2O (EC 1.14.13.81; RXN-5282)
   enzyme: magnesium-protoporphyrin-IX 13-monomethyl ester,NADPH:oxygen monooxygenase, encoded by PAV_SC0001006.1_G190.1.MK, PAV_SC0000206.1_G200.1.MK, PAV_CO4022215.1_G010.1.MK
7. 131-hydroxy-magnesium-protoporphyrin IX 13-monomethyl ester + NADPH + H+ + dioxygen => 131-oxo-magnesium-protoporphyrin IX 13-monomethyl ester + NADP+ + 2 H2O (EC 1.14.13.81; RXN-5283)
   enzyme: 131-hydroxy-magnesium-protoporphyrin IX 13-monomethyl ester 13-dehydrogenase, encoded by PAV_SC0001006.1_G190.1.MK, PAV_SC0000206.1_G200.1.MK, PAV_CO4022215.1_G010.1.MK
8. 131-oxo-magnesium-protoporphyrin IX 13-monomethyl ester + dioxygen + NADPH => 3,8-divinyl protochlorophyllide a + NADP+ + 2 H2O (EC 1.14.13.81; RXN-5284)
   enzyme: 131-oxo-magnesium-protoporphyrin IX 13-monomethyl ester dehydrogenase, encoded by PAV_SC0001006.1_G190.1.MK, PAV_SC0000206.1_G200.1.MK, PAV_CO4022215.1_G010.1.MK
9. 3,8-divinyl protochlorophyllide a + NADPH + H+ + hν => NADP+ + 3,8-divinyl chlorophyllide a (EC 1.3.1.33; RXN-5285)
   no enzyme is linked to this step in the database

Genes (13): PAV_SC0001205.1_G390.1.MK, HEME1, PAV_SC0001345.1_G050.1.MK, PAV_SC0000094.1_G1150.1.BR, PAV_SC0000491.1_G1060.1.MK, PAV_SC0002681.1_G040.1.MK, PAV_SC0002553.1_G030.1.MK, GUN5, PAV_SC0000037.1_G050.1.MK, CHLM, CRD1, EMB3143, PAV_CO4022215.1_G010.1.MK

Identifier: CHLOROPHYLL-SYN
Synonyms: light-dependent aerobic 3,8-divinyl-chlorophyllide a biosynthesis I; light-dependent aerobic chlorophyllide a biosynthesis I
Pathway class: Chlorophyllide a Biosynthesis
Linked pathways: chlorophyllide a -> chlorophyll a biosynthesis I; uroporphyrinogen-III -> tetrapyrrole biosynthesis I (from glutamate)
Evidence in the reference record: computational, experimental
References: PMID 1392602, 7889936, 20127142, 8616232

Summary (from the reference record of this pathway):
General Information: Chlorophyll is a green photosynthetic pigment found in photosynthetic plants, algae, and bacteria. Its name is derived from ancient Greek: chloros = green and phyllon = leaf. Chlorophyll absorbs mostly in the blue and, to a lesser extent, red portions of the electromagnetic spectrum, hence its intense green color. There are several variants of chlorophyll (for example, see chlorophyll cycle for the biosynthesis of chlorophyll b and bacteriochlorophyll a biosynthesis for the biosynthesis of bacteriochlorophyll a). T This pathway describes the formation of chlorophyllide a, an important intermediate in the biosynthesis of all chlorophylls. About This Pathway The biosynthetic pathway of chlorophylls begins with the condensation of eight molecules of 5-aminolevulinate (ALA, originating from L-glutamate) to uroporphyrinogen-III, the first cyclic tetrapyrrole (see tetrapyrrole biosynthesis I (from glutamate)). This compound is then sequentially converted to protoporphyrin IX, which is the branch-point intermediate to hemes and chlorophylls. The incorporation of Mg2+ into protoporphyrin IX occurs at the next step, resulting in the formation of Mg-protoporphyrin (MgP). A methyl transferase subsequently converts MgP into magnesium-protoporphyrin IX 13-monomethyl ester (MgPMME), which is the substrate for a cyclase reaction, involving molecular oxygen. The cyclase forms 3,8-divinyl protochlorophyllide a, an intermediate that contains a fifth ring (ring E), characteristic of all chlorophylls. Finally, a combined action by 3,8-divinyl protochlorophyllide a 8-vinyl-reductase (NADPH) and protochlorophyllide oxidoreductase results in the light-dependent formation of chlorophyllide a. This biosynthetic pathway, which occurs in all aerobic photosynthetic organisms, has been described through genetic analysis of bacterial mutants and in vitro reconstitution of individual reactions [PMID 9442890, 12242396, 14617630].
